MapMan bin: Protein biosynthesis > ribosome biogenesis > rRNA biosynthesis > ITS1 rRNA removal > pre-rRNA cleavage factor (SLX9)
Species: Ceratophyllum demersum
Database: MapMan bin assignment (PLAZA 5.0)
Identifier: 17.1.1.8.2
Parent bin: Protein biosynthesis > ribosome biogenesis > rRNA biosynthesis > ITS1 rRNA removal

Genes assigned to this bin (1):
- CDE01G0172
